A KEGG organism pathway
Organism: Pleuronectes platessa (European plaice) (Eukaryotes > Animals > Fishes > other Teleostei)
Projected from a reference pathway through KEGG orthologs, so not all of it need apply to this organism.

[Reaction sequence 1]
1. Palmitoyl-CoA => trans-Hexadec-2-enoyl-CoA. Palmitoyl-CoA + FAD <=> trans-Hexadec-2-enoyl-CoA + FADH2 (R01279, EC 1.3.3.6, 1.3.8.7, 1.3.8.8, 1.3.8.9). Catalysed by acyl-CoA oxidase: acox3 (128429927), acox1 (128435212); acyl-CoA dehydrogenase: acadm (128454279); long-chain-acyl-CoA dehydrogenase: acadl (128431272); very long chain acyl-CoA dehydrogenase: acadvl (128430467).
2. trans-Hexadec-2-enoyl-CoA <=> (S)-3-Hydroxyhexadecanoyl-CoA. (S)-3-Hydroxyhexadecanoyl-CoA <=> trans-Hexadec-2-enoyl-CoA + H2O (R04738, EC 4.2.1.17). Catalysed by enoyl-CoA hydratase: echs1 (128453208); enoyl-CoA hydratase / 3-hydroxyacyl-CoA dehydrogenase / 3,2-trans-enoyl-CoA isomerase: ehhadh (128456002); enoyl-CoA hydratase / long-chain 3-hydroxyacyl-CoA dehydrogenase: hadhab (128450671).
3. (S)-3-Hydroxyhexadecanoyl-CoA <=> 3-Oxopalmitoyl-CoA. (S)-3-Hydroxyhexadecanoyl-CoA + NAD+ <=> 3-Oxopalmitoyl-CoA + NADH + H+ (R04737, EC 1.1.1.211, 1.1.1.35). Catalysed by 3-hydroxyacyl-CoA dehydrogenase: hadh (128437277); enoyl-CoA hydratase / 3-hydroxyacyl-CoA dehydrogenase / 3,2-trans-enoyl-CoA isomerase: ehhadh; enoyl-CoA hydratase / long-chain 3-hydroxyacyl-CoA dehydrogenase: hadhab.
4. 3-Oxopalmitoyl-CoA <=> Tetradecanoyl-CoA + Acetyl-CoA. Tetradecanoyl-CoA + Acetyl-CoA <=> CoA + 3-Oxopalmitoyl-CoA (R03991, EC 2.3.1.16). Catalysed by acetyl-CoA acyltransferase 2: acaa2 (128438202); acetyl-CoA acyltransferase: hadhb (128460014); acetyl-CoA acyltransferase 1: acaa1 (128437541).
5. Tetradecanoyl-CoA => trans-Tetradec-2-enoyl-CoA. Tetradecanoyl-CoA + FAD <=> trans-Tetradec-2-enoyl-CoA + FADH2 (R03990, EC 1.3.3.6, 1.3.8.7, 1.3.8.8, 1.3.8.9). Catalysed by acyl-CoA oxidase: acox3, acox1; acyl-CoA dehydrogenase: acadm; long-chain-acyl-CoA dehydrogenase: acadl; very long chain acyl-CoA dehydrogenase: acadvl.
6. trans-Tetradec-2-enoyl-CoA <=> (S)-3-Hydroxytetradecanoyl-CoA. (S)-3-Hydroxytetradecanoyl-CoA <=> trans-Tetradec-2-enoyl-CoA + H2O (R04740, EC 4.2.1.17). Catalysed by enoyl-CoA hydratase: echs1; enoyl-CoA hydratase / 3-hydroxyacyl-CoA dehydrogenase / 3,2-trans-enoyl-CoA isomerase: ehhadh; enoyl-CoA hydratase / long-chain 3-hydroxyacyl-CoA dehydrogenase: hadhab.
7. (S)-3-Hydroxytetradecanoyl-CoA <=> 3-Oxotetradecanoyl-CoA. (S)-3-Hydroxytetradecanoyl-CoA + NAD+ <=> 3-Oxotetradecanoyl-CoA + NADH (R04739, EC 1.1.1.211, 1.1.1.35). Catalysed by 3-hydroxyacyl-CoA dehydrogenase: hadh; enoyl-CoA hydratase / 3-hydroxyacyl-CoA dehydrogenase / 3,2-trans-enoyl-CoA isomerase: ehhadh; enoyl-CoA hydratase / long-chain 3-hydroxyacyl-CoA dehydrogenase: hadhab.
8. 3-Oxotetradecanoyl-CoA <=> Lauroyl-CoA + Acetyl-CoA. Lauroyl-CoA + Acetyl-CoA <=> CoA + 3-Oxotetradecanoyl-CoA (R03858, EC 2.3.1.16). Catalysed by acetyl-CoA acyltransferase 2: acaa2; acetyl-CoA acyltransferase: hadhb; acetyl-CoA acyltransferase 1: acaa1.
9. Lauroyl-CoA => 2-trans-Dodecenoyl-CoA. Lauroyl-CoA + FAD <=> 2-trans-Dodecenoyl-CoA + FADH2 (R03857, EC 1.3.3.6, 1.3.8.7, 1.3.8.8). Catalysed by acyl-CoA oxidase: acox3, acox1; acyl-CoA dehydrogenase: acadm; long-chain-acyl-CoA dehydrogenase: acadl.
10. 2-trans-Dodecenoyl-CoA <=> (S)-3-Hydroxydodecanoyl-CoA. (S)-3-Hydroxydodecanoyl-CoA <=> 2-trans-Dodecenoyl-CoA + H2O (R04170, EC 4.2.1.17). Catalysed by enoyl-CoA hydratase: echs1; enoyl-CoA hydratase / 3-hydroxyacyl-CoA dehydrogenase / 3,2-trans-enoyl-CoA isomerase: ehhadh; enoyl-CoA hydratase / long-chain 3-hydroxyacyl-CoA dehydrogenase: hadhab.
11. (S)-3-Hydroxydodecanoyl-CoA <=> 3-Oxododecanoyl-CoA. (S)-3-Hydroxydodecanoyl-CoA + NAD+ <=> 3-Oxododecanoyl-CoA + NADH + H+ (R04741, EC 1.1.1.211, 1.1.1.35). Catalysed by 3-hydroxyacyl-CoA dehydrogenase: hadh; enoyl-CoA hydratase / 3-hydroxyacyl-CoA dehydrogenase / 3,2-trans-enoyl-CoA isomerase: ehhadh; enoyl-CoA hydratase / long-chain 3-hydroxyacyl-CoA dehydrogenase: hadhab.
12. 3-Oxododecanoyl-CoA <=> Decanoyl-CoA + Acetyl-CoA. Decanoyl-CoA + Acetyl-CoA <=> CoA + 3-Oxododecanoyl-CoA (R04742, EC 2.3.1.16). Catalysed by acetyl-CoA acyltransferase 2: acaa2; acetyl-CoA acyltransferase: hadhb; acetyl-CoA acyltransferase 1: acaa1.
13. Decanoyl-CoA => trans-Dec-2-enoyl-CoA. Decanoyl-CoA + FAD <=> trans-Dec-2-enoyl-CoA + FADH2 (R04754, EC 1.3.3.6, 1.3.8.7, 1.3.8.8). Catalysed by acyl-CoA oxidase: acox3, acox1; acyl-CoA dehydrogenase: acadm; long-chain-acyl-CoA dehydrogenase: acadl.
14. trans-Dec-2-enoyl-CoA <=> (S)-Hydroxydecanoyl-CoA. (S)-Hydroxydecanoyl-CoA <=> trans-Dec-2-enoyl-CoA + H2O (R04744, EC 4.2.1.17). Catalysed by enoyl-CoA hydratase: echs1; enoyl-CoA hydratase / 3-hydroxyacyl-CoA dehydrogenase / 3,2-trans-enoyl-CoA isomerase: ehhadh; enoyl-CoA hydratase / long-chain 3-hydroxyacyl-CoA dehydrogenase: hadhab.
15. (S)-Hydroxydecanoyl-CoA <=> 3-Oxodecanoyl-CoA. (S)-Hydroxydecanoyl-CoA + NAD+ <=> 3-Oxodecanoyl-CoA + NADH + H+ (R04743, EC 1.1.1.211, 1.1.1.35). Catalysed by 3-hydroxyacyl-CoA dehydrogenase: hadh; enoyl-CoA hydratase / 3-hydroxyacyl-CoA dehydrogenase / 3,2-trans-enoyl-CoA isomerase: ehhadh; enoyl-CoA hydratase / long-chain 3-hydroxyacyl-CoA dehydrogenase: hadhab.
16. 3-Oxodecanoyl-CoA <=> Octanoyl-CoA + Acetyl-CoA. Octanoyl-CoA + Acetyl-CoA <=> CoA + 3-Oxodecanoyl-CoA (R03778, EC 2.3.1.16). Catalysed by acetyl-CoA acyltransferase 2: acaa2; acetyl-CoA acyltransferase: hadhb; acetyl-CoA acyltransferase 1: acaa1.
17. Octanoyl-CoA => trans-Oct-2-enoyl-CoA. Octanoyl-CoA + FAD <=> trans-Oct-2-enoyl-CoA + FADH2 (R03777, EC 1.3.3.6, 1.3.8.7, 1.3.8.8). Catalysed by acyl-CoA oxidase: acox3, acox1; acyl-CoA dehydrogenase: acadm; long-chain-acyl-CoA dehydrogenase: acadl.
18. trans-Oct-2-enoyl-CoA <=> (S)-3-Hydroxyoctanoyl-CoA. (S)-3-Hydroxyoctanoyl-CoA <=> trans-Oct-2-enoyl-CoA + H2O (R04746, EC 4.2.1.17). Catalysed by enoyl-CoA hydratase: echs1; enoyl-CoA hydratase / 3-hydroxyacyl-CoA dehydrogenase / 3,2-trans-enoyl-CoA isomerase: ehhadh; enoyl-CoA hydratase / long-chain 3-hydroxyacyl-CoA dehydrogenase: hadhab.
19. (S)-3-Hydroxyoctanoyl-CoA <=> 3-Oxooctanoyl-CoA. (S)-3-Hydroxyoctanoyl-CoA + NAD+ <=> 3-Oxooctanoyl-CoA + NADH + H+ (R04745, EC 1.1.1.211, 1.1.1.35). Catalysed by 3-hydroxyacyl-CoA dehydrogenase: hadh; enoyl-CoA hydratase / 3-hydroxyacyl-CoA dehydrogenase / 3,2-trans-enoyl-CoA isomerase: ehhadh; enoyl-CoA hydratase / long-chain 3-hydroxyacyl-CoA dehydrogenase: hadhab.
20. 3-Oxooctanoyl-CoA <=> Hexanoyl-CoA + Acetyl-CoA. Hexanoyl-CoA + Acetyl-CoA <=> CoA + 3-Oxooctanoyl-CoA (R04747, EC 2.3.1.16). Catalysed by acetyl-CoA acyltransferase 2: acaa2; acetyl-CoA acyltransferase: hadhb; acetyl-CoA acyltransferase 1: acaa1.
21. Hexanoyl-CoA => trans-Hex-2-enoyl-CoA. Hexanoyl-CoA + FAD <=> trans-Hex-2-enoyl-CoA + FADH2 (R04751, EC 1.3.3.6, 1.3.8.1, 1.3.8.5, 1.3.8.7, 1.3.8.8). Catalysed by acyl-CoA oxidase: acox3, acox1; butyryl-CoA dehydrogenase: acads (128424729); acyl-CoA dehydrogenase: acadm; long-chain-acyl-CoA dehydrogenase: acadl; short-chain 2-methylacyl-CoA dehydrogenase: acadsb (128426608).
22. trans-Hex-2-enoyl-CoA <=> (S)-Hydroxyhexanoyl-CoA. (S)-Hydroxyhexanoyl-CoA <=> trans-Hex-2-enoyl-CoA + H2O (R04749, EC 4.2.1.17). Catalysed by enoyl-CoA hydratase: echs1; enoyl-CoA hydratase / 3-hydroxyacyl-CoA dehydrogenase / 3,2-trans-enoyl-CoA isomerase: ehhadh; enoyl-CoA hydratase / long-chain 3-hydroxyacyl-CoA dehydrogenase: hadhab.
23. (S)-Hydroxyhexanoyl-CoA <=> 3-Oxohexanoyl-CoA. (S)-Hydroxyhexanoyl-CoA + NAD+ <=> 3-Oxohexanoyl-CoA + NADH + H+ (R04748, EC 1.1.1.211, 1.1.1.35). Catalysed by 3-hydroxyacyl-CoA dehydrogenase: hadh; enoyl-CoA hydratase / 3-hydroxyacyl-CoA dehydrogenase / 3,2-trans-enoyl-CoA isomerase: ehhadh; enoyl-CoA hydratase / long-chain 3-hydroxyacyl-CoA dehydrogenase: hadhab.
24. 3-Oxohexanoyl-CoA <=> Butanoyl-CoA + Acetyl-CoA. Acetyl-CoA + Butanoyl-CoA <=> CoA + 3-Oxohexanoyl-CoA (R01177, EC 2.3.1.16, 2.3.1.9). Catalysed by acetyl-CoA C-acetyltransferase: acat1 (128457527), acat2 (128460239); acetyl-CoA acyltransferase 2: acaa2; acetyl-CoA acyltransferase: hadhb; acetyl-CoA acyltransferase 1: acaa1.
25. Butanoyl-CoA => Crotonoyl-CoA. Butanoyl-CoA + FAD <=> FADH2 + Crotonoyl-CoA (R01175, EC 1.3.3.6, 1.3.8.1, 1.3.8.7). Catalysed by acyl-CoA oxidase: acox3, acox1; butyryl-CoA dehydrogenase: acads; acyl-CoA dehydrogenase: acadm; short-chain 2-methylacyl-CoA dehydrogenase: acadsb.
26. Crotonoyl-CoA <=> (S)-3-Hydroxybutanoyl-CoA. (S)-3-Hydroxybutanoyl-CoA <=> Crotonoyl-CoA + H2O (R03026, EC 4.2.1.17). Catalysed by enoyl-CoA hydratase: echs1; enoyl-CoA hydratase / 3-hydroxyacyl-CoA dehydrogenase / 3,2-trans-enoyl-CoA isomerase: ehhadh; enoyl-CoA hydratase / long-chain 3-hydroxyacyl-CoA dehydrogenase: hadhab.
27. (S)-3-Hydroxybutanoyl-CoA <=> Acetoacetyl-CoA. (S)-3-Hydroxybutanoyl-CoA + NAD+ <=> Acetoacetyl-CoA + NADH + H+ (R01975, EC 1.1.1.35). Catalysed by 3-hydroxyacyl-CoA dehydrogenase: hadh; enoyl-CoA hydratase / 3-hydroxyacyl-CoA dehydrogenase / 3,2-trans-enoyl-CoA isomerase: ehhadh.
28. Acetoacetyl-CoA <=> Acetyl-CoA. 2 Acetyl-CoA <=> CoA + Acetoacetyl-CoA (R00238, EC 2.3.1.16, 2.3.1.9). Catalysed by acetyl-CoA C-acetyltransferase: acat1, acat2; acetyl-CoA acyltransferase 2: acaa2; acetyl-CoA acyltransferase: hadhb; acetyl-CoA acyltransferase 1: acaa1.

[Further reactions]
- Hexadecanoic acid <=> Palmitoyl-CoA. ATP + Hexadecanoic acid + CoA <=> AMP + Palmitoyl-CoA + Diphosphate (R01280, EC 6.2.1.3). Catalysed by long-chain-fatty-acid---CoA ligase: acsl5 (128426413), acsl1a (128430509), acsl2 (128438979), acsl3a (128440859), acsl4a (128446430), 128446495, acsl3b (128454833), acsl6 (128457622); long-chain-fatty-acid---CoA ligase: 128437809, acsbg2 (128448368).
- L-Palmitoylcarnitine => Palmitoyl-CoA. Palmitoyl-CoA + L-Carnitine <=> CoA + L-Palmitoylcarnitine (R01923, EC 2.3.1.21). Catalysed by carnitine O-palmitoyltransferase 1, liver isoform: 128426903, cpt1b (128444111), cpt1ab (128444714), cpt1a2b (128458662); carnitine O-palmitoyltransferase 2: cpt2 (128447746).
- Glutaryl-CoA => Crotonoyl-CoA. Glutaryl-CoA + FAD <=> FADH2 + Crotonoyl-CoA + CO2 (R02487, EC 1.3.8.6). Catalysed by glutaryl-CoA dehydrogenase: gcdha (128436601), 128458821.
- cis,cis-3,6-Dodecadienoyl-CoA <=> trans,cis-Lauro-2,6-dienoyl-CoA (R04756, EC 5.3.3.8). Catalysed by enoyl-CoA hydratase / 3-hydroxyacyl-CoA dehydrogenase / 3,2-trans-enoyl-CoA isomerase: ehhadh; Delta3-Delta2-enoyl-CoA isomerase: eci1 (128459009); Delta3-Delta2-enoyl-CoA isomerase: eci2 (128425746).
- Primary alcohol <=> Aldehyde. Primary alcohol + NAD+ <=> Aldehyde + NADH + H+ (R00623, EC 1.1.1.1). Catalysed by S-(hydroxymethyl)glutathione dehydrogenase / alcohol dehydrogenase: 128446143, 128450433, 128450526.
- Aldehyde <=> Fatty acid. Aldehyde + NAD+ + H2O <=> Fatty acid + NADH + H+ (R00631, EC 1.2.1.3). Catalysed by aldehyde dehydrogenase (NAD+): 128440394, 128440395, 128448987, aldh3a2b (128457190), aldh16a1 (128458999); aldehyde dehydrogenase family 9 member A1: aldh9a1a.1 (128448458), aldh9a1b (128454089); aldehyde dehydrogenase family 7 member A1: aldh7a1 (128447788).
- Fatty acid => omega-Hydroxy fatty acid. Fatty acid + Oxygen + [Reduced NADPH---hemoprotein reductase] <=> omega-Hydroxy fatty acid + [Oxidized NADPH---hemoprotein reductase] + H2O (R01348, EC 1.14.14.80). Catalysed by long-chain fatty acid omega-monooxygenase: cyp2u1 (128436645).

The pathway described above: Fatty acid degradation - Pleuronectes platessa (European plaice)
KEGG pathway pplt00071
Class: Metabolism > Lipid metabolism

[Modules complete in this genome]
- beta-Oxidation, acyl-CoA synthesis (M00086)
- beta-Oxidation (M00087)
